Tricarboxylic acid cycle in Stenotrophomonas daejeonensis

Class: Carbohydrate metabolism. Proteins placed by automatic annotation (unreviewed entries).

Sub-pathway: isocitrate from oxaloacetate
Step 1 of 2: citrate synthase (unknown stereospecificity) (EC 2.3.3.16); citrate (Si)-synthase (EC 2.3.3.1). Genes: gltA (ABB34_04980, A0A0R0E046)
  oxaloacetate + acetyl-CoA + H2O = citrate + CoA + H(+) [RHEA:16845]
Step 1 of 2: citrate synthase (unknown stereospecificity) (EC 2.3.3.16); citrate (Si)-synthase (EC 2.3.3.1); 2-methylcitrate synthase (EC 2.3.3.5). Genes: ABB34_11430 (A0A0R0DNN7)
  oxaloacetate + acetyl-CoA + H2O = citrate + CoA + H(+) [RHEA:16845]
  propanoyl-CoA + oxaloacetate + H2O = (2S,3S)-2-methylcitrate + CoA + H(+) [RHEA:23780]
Step 2 of 2: aconitate hydratase (EC 4.2.1.3). Genes: acnA (ABB34_06910, A0A0R0E6Y3)
  citrate = D-threo-isocitrate [RHEA:10336]
Step 2 of 2: aconitate hydratase (EC 4.2.1.3); 2-methylisocitrate dehydratase (EC 4.2.1.99). Genes: ABB34_12420 (A0A0R0DZQ5)
  citrate = D-threo-isocitrate [RHEA:10336]
  (2S,3R)-3-hydroxybutane-1,2,3-tricarboxylate = 2-methyl-cis-aconitate + H2O [RHEA:17941]

Sub-pathway: succinate from succinyl-CoA (ligase route)
Step 1 of 1: succinate--CoA ligase (ADP-forming) (EC 6.2.1.5); succinate--CoA ligase (GDP-forming) (EC 6.2.1.4). Genes: sucD (ABB34_03685, A0A0R0EBH4), sucC (ABB34_03690, A0A0R0EC85)
  succinate + ATP + CoA = succinyl-CoA + ADP + phosphate [RHEA:17661]
  GTP + succinate + CoA = succinyl-CoA + GDP + phosphate [RHEA:22120]

Sub-pathway: fumarate from succinate (eukaryal route)
Step 1 of 1: succinate dehydrogenase (EC 1.3.5.1). Genes: ABB34_14465 (A0A0R0DR11)
  a quinone + succinate = fumarate + a quinol [RHEA:40523]

Sub-pathway: (S)-malate from fumarate
Step 1 of 1: fumarate hydratase (EC 4.2.1.2). Genes: aspA (ABB34_02625, A0A0R0EC20)
  (S)-malate = fumarate + H2O [RHEA:12460]

Not placed at a step:
Other members. Genes: ABB34_14470 (A0A0R0DFK1), ABB34_11440 (A0A0R0DPD4)
